Organism: Brachypodium distachyon
Source: MapMan bin assignment (PLAZA 5.0)

Genes assigned to this bin (1):
- LOC100837014 (deoxyuridine 5'-triphosphate nucleotidohydrolase)

MapMan bin: Nucleotide metabolism > deoxynucleotides > catabolism > deoxyuridine triphosphatase (DUT)
Identifier: 6.3.3.2
Parent bin: Nucleotide metabolism > deoxynucleotides > catabolism
